A KEGG organism pathway
Organism: Paenibacillus sp. JDR-2 (Prokaryotes > Bacteria > Bacilli > Paenibacillus)
Genes are placed on KEGG's reference pathway by orthology. The organism may not use every step.

Reaction sequence 1
Step 1: Acetyl-[acyl-carrier protein] + Malonyl-[acyl-carrier protein] => Acetoacetyl-[acp]. Acetyl-[acyl-carrier protein] + Malonyl-[acyl-carrier protein] <=> Acetoacetyl-[acp] + CO2 + Acyl-carrier protein (R04355, EC 2.3.1.179). Catalysed by 3-oxoacyl-[acyl-carrier-protein] synthase II: Pjdr2_2588, Pjdr2_3489, Pjdr2_4960.
Step 2: Acetoacetyl-[acp] <=> (3R)-3-Hydroxybutanoyl-[acyl-carrier protein]. (3R)-3-Hydroxybutanoyl-[acyl-carrier protein] + NADP+ <=> Acetoacetyl-[acp] + NADPH + H+ (R04533, EC 1.1.1.100). Catalysed by 3-oxoacyl-[acyl-carrier protein] reductase: Pjdr2_0602, Pjdr2_1386, Pjdr2_3073, Pjdr2_3194, Pjdr2_3386, Pjdr2_3491, Pjdr2_4638, Pjdr2_4855, Pjdr2_5053, Pjdr2_6074, Pjdr2_6220.
Step 3: (3R)-3-Hydroxybutanoyl-[acyl-carrier protein] <=> But-2-enoyl-[acyl-carrier protein]. (3R)-3-Hydroxybutanoyl-[acyl-carrier protein] <=> But-2-enoyl-[acyl-carrier protein] + H2O (R04428, EC 4.2.1.59). Catalysed by 3-hydroxyacyl-[acyl-carrier-protein] dehydratase: Pjdr2_4579, Pjdr2_5788.
Step 4: But-2-enoyl-[acyl-carrier protein] <=> Butyryl-[acp]. Butyryl-[acp] + NAD+ <=> But-2-enoyl-[acyl-carrier protein] + NADH + H+ (R04429, EC 1.3.1.9). Catalysed by enoyl-[acyl-carrier protein] reductase / trans-2-enoyl-CoA reductase (NAD+): Pjdr2_2036.
Step 5: Butyryl-[acp] + Malonyl-[acyl-carrier protein] => 3-Oxohexanoyl-[acp]. Butyryl-[acp] + Malonyl-[acyl-carrier protein] <=> 3-Oxohexanoyl-[acp] + CO2 + Acyl-carrier protein (R04952, EC 2.3.1.179). Catalysed by 3-oxoacyl-[acyl-carrier-protein] synthase II: Pjdr2_2588, Pjdr2_3489, Pjdr2_4960.
Step 6: 3-Oxohexanoyl-[acp] <=> (3R)-3-Hydroxyhexanoyl-[acyl-carrier protein]. (3R)-3-Hydroxyhexanoyl-[acyl-carrier protein] + NADP+ <=> 3-Oxohexanoyl-[acp] + NADPH + H+ (R04953, EC 1.1.1.100). Catalysed by 3-oxoacyl-[acyl-carrier protein] reductase: Pjdr2_0602, Pjdr2_1386, Pjdr2_3073, Pjdr2_3194, Pjdr2_3386, Pjdr2_3491, Pjdr2_4638, Pjdr2_4855, Pjdr2_5053, Pjdr2_6074, Pjdr2_6220.
Step 7: (3R)-3-Hydroxyhexanoyl-[acyl-carrier protein] <=> trans-Hex-2-enoyl-[acp]. (3R)-3-Hydroxyhexanoyl-[acyl-carrier protein] <=> trans-Hex-2-enoyl-[acp] + H2O (R04954, EC 4.2.1.59). Catalysed by 3-hydroxyacyl-[acyl-carrier-protein] dehydratase: Pjdr2_4579, Pjdr2_5788.
Step 8: trans-Hex-2-enoyl-[acp] <=> Hexanoyl-[acp]. Hexanoyl-[acp] + NAD+ <=> trans-Hex-2-enoyl-[acp] + NADH + H+ (R04955, EC 1.3.1.9). Catalysed by enoyl-[acyl-carrier protein] reductase / trans-2-enoyl-CoA reductase (NAD+): Pjdr2_2036.
Step 9: Hexanoyl-[acp] + Malonyl-[acyl-carrier protein] => 3-Oxooctanoyl-[acp]. Hexanoyl-[acp] + Malonyl-[acyl-carrier protein] <=> 3-Oxooctanoyl-[acp] + CO2 + Acyl-carrier protein (R04957, EC 2.3.1.179). Catalysed by 3-oxoacyl-[acyl-carrier-protein] synthase II: Pjdr2_2588, Pjdr2_3489, Pjdr2_4960.
Step 10: 3-Oxooctanoyl-[acp] <=> (3R)-3-Hydroxyoctanoyl-[acyl-carrier protein]. (3R)-3-Hydroxyoctanoyl-[acyl-carrier protein] + NADP+ <=> 3-Oxooctanoyl-[acp] + NADPH + H+ (R04536, EC 1.1.1.100). Catalysed by 3-oxoacyl-[acyl-carrier protein] reductase: Pjdr2_0602, Pjdr2_1386, Pjdr2_3073, Pjdr2_3194, Pjdr2_3386, Pjdr2_3491, Pjdr2_4638, Pjdr2_4855, Pjdr2_5053, Pjdr2_6074, Pjdr2_6220.
Step 11: (3R)-3-Hydroxyoctanoyl-[acyl-carrier protein] <=> trans-Oct-2-enoyl-[acp]. (3R)-3-Hydroxyoctanoyl-[acyl-carrier protein] <=> trans-Oct-2-enoyl-[acp] + H2O (R04537, EC 4.2.1.59). Catalysed by 3-hydroxyacyl-[acyl-carrier-protein] dehydratase: Pjdr2_4579, Pjdr2_5788.
Step 12: trans-Oct-2-enoyl-[acp] <=> Octanoyl-[acp]. Octanoyl-[acp] + NAD+ <=> trans-Oct-2-enoyl-[acp] + NADH + H+ (R04958, EC 1.3.1.9). Catalysed by enoyl-[acyl-carrier protein] reductase / trans-2-enoyl-CoA reductase (NAD+): Pjdr2_2036.
Step 13: Octanoyl-[acp] + Malonyl-[acyl-carrier protein] => 3-Oxodecanoyl-[acp]. Octanoyl-[acp] + Malonyl-[acyl-carrier protein] <=> 3-Oxodecanoyl-[acp] + CO2 + Acyl-carrier protein (R04960, EC 2.3.1.179). Catalysed by 3-oxoacyl-[acyl-carrier-protein] synthase II: Pjdr2_2588, Pjdr2_3489, Pjdr2_4960.
Step 14: 3-Oxodecanoyl-[acp] <=> (3R)-3-Hydroxydecanoyl-[acyl-carrier protein]. (3R)-3-Hydroxydecanoyl-[acyl-carrier protein] + NADP+ <=> 3-Oxodecanoyl-[acp] + NADPH (R04534, EC 1.1.1.100). Catalysed by 3-oxoacyl-[acyl-carrier protein] reductase: Pjdr2_0602, Pjdr2_1386, Pjdr2_3073, Pjdr2_3194, Pjdr2_3386, Pjdr2_3491, Pjdr2_4638, Pjdr2_4855, Pjdr2_5053, Pjdr2_6074, Pjdr2_6220.
Step 15: (3R)-3-Hydroxydecanoyl-[acyl-carrier protein] <=> trans-Dec-2-enoyl-[acp]. (3R)-3-Hydroxydecanoyl-[acyl-carrier protein] <=> trans-Dec-2-enoyl-[acp] + H2O (R04535, EC 4.2.1.59). Catalysed by 3-hydroxyacyl-[acyl-carrier-protein] dehydratase: Pjdr2_4579, Pjdr2_5788.
Step 16: trans-Dec-2-enoyl-[acp] <=> Decanoyl-[acp]. Decanoyl-[acp] + NAD+ <=> trans-Dec-2-enoyl-[acp] + NADH + H+ (R04961, EC 1.3.1.9). Catalysed by enoyl-[acyl-carrier protein] reductase / trans-2-enoyl-CoA reductase (NAD+): Pjdr2_2036.
Step 17: Decanoyl-[acp] + Malonyl-[acyl-carrier protein] => 3-Oxododecanoyl-[acp]. Decanoyl-[acp] + Malonyl-[acyl-carrier protein] <=> 3-Oxododecanoyl-[acp] + CO2 + Acyl-carrier protein (R04963, EC 2.3.1.179). Catalysed by 3-oxoacyl-[acyl-carrier-protein] synthase II: Pjdr2_2588, Pjdr2_3489, Pjdr2_4960.
Step 18: 3-Oxododecanoyl-[acp] <=> (3R)-3-Hydroxydodecanoyl-[acyl-carrier protein]. (3R)-3-Hydroxydodecanoyl-[acyl-carrier protein] + NADP+ <=> 3-Oxododecanoyl-[acp] + NADPH + H+ (R04964, EC 1.1.1.100). Catalysed by 3-oxoacyl-[acyl-carrier protein] reductase: Pjdr2_0602, Pjdr2_1386, Pjdr2_3073, Pjdr2_3194, Pjdr2_3386, Pjdr2_3491, Pjdr2_4638, Pjdr2_4855, Pjdr2_5053, Pjdr2_6074, Pjdr2_6220.
Step 19: (3R)-3-Hydroxydodecanoyl-[acyl-carrier protein] <=> trans-Dodec-2-enoyl-[acp]. (3R)-3-Hydroxydodecanoyl-[acyl-carrier protein] <=> trans-Dodec-2-enoyl-[acp] + H2O (R04965, EC 4.2.1.59). Catalysed by 3-hydroxyacyl-[acyl-carrier-protein] dehydratase: Pjdr2_4579, Pjdr2_5788.
Step 20: trans-Dodec-2-enoyl-[acp] <=> Dodecanoyl-[acyl-carrier protein]. Dodecanoyl-[acyl-carrier protein] + NAD+ <=> trans-Dodec-2-enoyl-[acp] + NADH + H+ (R04724, EC 1.3.1.9). Catalysed by enoyl-[acyl-carrier protein] reductase / trans-2-enoyl-CoA reductase (NAD+): Pjdr2_2036.
Step 21: Dodecanoyl-[acyl-carrier protein] + Malonyl-[acyl-carrier protein] => 3-Oxotetradecanoyl-[acp]. Dodecanoyl-[acyl-carrier protein] + Malonyl-[acyl-carrier protein] <=> 3-Oxotetradecanoyl-[acp] + CO2 + Acyl-carrier protein (R04726, EC 2.3.1.179). Catalysed by 3-oxoacyl-[acyl-carrier-protein] synthase II: Pjdr2_2588, Pjdr2_3489, Pjdr2_4960.
Step 22: 3-Oxotetradecanoyl-[acp] <=> (3R)-3-Hydroxytetradecanoyl-[acyl-carrier protein]. (3R)-3-Hydroxytetradecanoyl-[acyl-carrier protein] + NADP+ <=> 3-Oxotetradecanoyl-[acp] + NADPH + H+ (R04566, EC 1.1.1.100). Catalysed by 3-oxoacyl-[acyl-carrier protein] reductase: Pjdr2_0602, Pjdr2_1386, Pjdr2_3073, Pjdr2_3194, Pjdr2_3386, Pjdr2_3491, Pjdr2_4638, Pjdr2_4855, Pjdr2_5053, Pjdr2_6074, Pjdr2_6220.
Step 23: (3R)-3-Hydroxytetradecanoyl-[acyl-carrier protein] <=> trans-Tetradec-2-enoyl-[acp]. (3R)-3-Hydroxytetradecanoyl-[acyl-carrier protein] <=> trans-Tetradec-2-enoyl-[acp] + H2O (R04568, EC 4.2.1.59). Catalysed by 3-hydroxyacyl-[acyl-carrier-protein] dehydratase: Pjdr2_4579, Pjdr2_5788.
Step 24: trans-Tetradec-2-enoyl-[acp] <=> Tetradecanoyl-[acp]. Tetradecanoyl-[acp] + NAD+ <=> trans-Tetradec-2-enoyl-[acp] + NADH + H+ (R04966, EC 1.3.1.9). Catalysed by enoyl-[acyl-carrier protein] reductase / trans-2-enoyl-CoA reductase (NAD+): Pjdr2_2036.
Step 25: Tetradecanoyl-[acp] + Malonyl-[acyl-carrier protein] => 3-Oxohexadecanoyl-[acp]. Tetradecanoyl-[acp] + Malonyl-[acyl-carrier protein] <=> 3-Oxohexadecanoyl-[acp] + CO2 + Acyl-carrier protein (R04968, EC 2.3.1.179). Catalysed by 3-oxoacyl-[acyl-carrier-protein] synthase II: Pjdr2_2588, Pjdr2_3489, Pjdr2_4960.
Step 26: 3-Oxohexadecanoyl-[acp] <=> (3R)-3-Hydroxypalmitoyl-[acyl-carrier protein]. (3R)-3-Hydroxypalmitoyl-[acyl-carrier protein] + NADP+ <=> 3-Oxohexadecanoyl-[acp] + NADPH + H+ (R04543, EC 1.1.1.100). Catalysed by 3-oxoacyl-[acyl-carrier protein] reductase: Pjdr2_0602, Pjdr2_1386, Pjdr2_3073, Pjdr2_3194, Pjdr2_3386, Pjdr2_3491, Pjdr2_4638, Pjdr2_4855, Pjdr2_5053, Pjdr2_6074, Pjdr2_6220.
Step 27: (3R)-3-Hydroxypalmitoyl-[acyl-carrier protein] <=> trans-Hexadec-2-enoyl-[acp]. (3R)-3-Hydroxypalmitoyl-[acyl-carrier protein] <=> trans-Hexadec-2-enoyl-[acp] + H2O (R04544, EC 4.2.1.59). Catalysed by 3-hydroxyacyl-[acyl-carrier-protein] dehydratase: Pjdr2_4579, Pjdr2_5788.
Step 28: trans-Hexadec-2-enoyl-[acp] <=> Hexadecanoyl-[acp]. Hexadecanoyl-[acp] + NAD+ <=> trans-Hexadec-2-enoyl-[acp] + NADH + H+ (R04969, EC 1.3.1.9). Catalysed by enoyl-[acyl-carrier protein] reductase / trans-2-enoyl-CoA reductase (NAD+): Pjdr2_2036.

Reaction sequence 2 (genes listed for only part of it)
Step 1: Acetyl-CoA <=> Malonyl-CoA. ATP + Acetyl-CoA + HCO3- <=> ADP + Orthophosphate + Malonyl-CoA (R00742, EC 6.4.1.2). Catalysed by acetyl-CoA carboxylase, biotin carboxylase subunit: Pjdr2_2303; acetyl-CoA carboxylase carboxyl transferase subunit alpha: Pjdr2_4478; acetyl-CoA carboxylase carboxyl transferase subunit beta: Pjdr2_4479; acetyl-CoA carboxylase biotin carboxyl carrier protein: Pjdr2_2302.
Step 2: Malonyl-CoA => Malonyl-[acyl-carrier protein]. Malonyl-CoA + Acyl-carrier protein <=> CoA + Malonyl-[acyl-carrier protein] (R01626, EC 2.3.1.39). Catalysed by [acyl-carrier-protein] S-malonyltransferase: Pjdr2_3492.
Step 3: From the substrate of step 1: Acetyl-CoA => Acetyl-[acyl-carrier protein]. Reaction R01624. No gene is listed for this step.
Step 4: Acetyl-[acyl-carrier protein] + Malonyl-[acyl-carrier protein] => Acetoacetyl-[acp]. Reaction R04355 (Pjdr2_2588, Pjdr2_3489, Pjdr2_4960), as in step 1 of reaction sequence 1.
  Alternative to steps 3-4: Acetyl-CoA + Malonyl-[acyl-carrier protein] => Acetoacetyl-[acp]. Acetyl-CoA + Malonyl-[acyl-carrier protein] <=> Acetoacetyl-[acp] + CoA + CO2 (R10707, EC 2.3.1.180). Catalysed by 3-oxoacyl-[acyl-carrier-protein] synthase III: Pjdr2_1440, Pjdr2_3493.

Further reactions
  Hexadecanoic acid => Palmitoyl-CoA. ATP + Hexadecanoic acid + CoA <=> AMP + Palmitoyl-CoA + Diphosphate (R01280, EC 6.2.1.3). Catalysed by long-chain-fatty-acid---CoA ligase: Pjdr2_0492.
  Acyl-[acyl-carrier protein] + Malonyl-[acyl-carrier protein] => 3-Oxoacyl-[acyl-carrier protein]. Acyl-[acyl-carrier protein] + Malonyl-[acyl-carrier protein] <=> 3-Oxoacyl-[acyl-carrier protein] + CO2 + Acyl-carrier protein (R02768, EC 2.3.1.179). Catalysed by 3-oxoacyl-[acyl-carrier-protein] synthase II: Pjdr2_2588, Pjdr2_3489, Pjdr2_4960.
  3-Oxoacyl-[acyl-carrier protein] <=> (3R)-3-Hydroxyacyl-[acyl-carrier protein]. (3R)-3-Hydroxyacyl-[acyl-carrier protein] + NADP+ <=> 3-Oxoacyl-[acyl-carrier protein] + NADPH + H+ (R02767, EC 1.1.1.100). Catalysed by 3-oxoacyl-[acyl-carrier protein] reductase: Pjdr2_0602, Pjdr2_1386, Pjdr2_3073, Pjdr2_3194, Pjdr2_3386, Pjdr2_3491, Pjdr2_4638, Pjdr2_4855, Pjdr2_5053, Pjdr2_6074, Pjdr2_6220.
  (3R)-3-Hydroxyacyl-[acyl-carrier protein] <=> trans-2,3-Dehydroacyl-[acyl-carrier protein]. (3R)-3-Hydroxyacyl-[acyl-carrier protein] <=> trans-2,3-Dehydroacyl-[acyl-carrier protein] + H2O (R10208, EC 4.2.1.59). Catalysed by 3-hydroxyacyl-[acyl-carrier-protein] dehydratase: Pjdr2_4579, Pjdr2_5788.
  trans-2,3-Dehydroacyl-[acyl-carrier protein] <=> Acyl-[acyl-carrier protein]. Acyl-[acyl-carrier protein] + NAD+ <=> trans-2,3-Dehydroacyl-[acyl-carrier protein] + NADH + H+ (R01403, EC 1.3.1.9). Catalysed by enoyl-[acyl-carrier protein] reductase / trans-2-enoyl-CoA reductase (NAD+): Pjdr2_2036.
  Hexadecanoyl-[acp] + Malonyl-[acyl-carrier protein] => 3-Oxostearoyl-[acp]. Hexadecanoyl-[acp] + Malonyl-[acyl-carrier protein] <=> 3-Oxostearoyl-[acp] + Acyl-carrier protein + CO2 (R07762, EC 2.3.1.179). Catalysed by 3-oxoacyl-[acyl-carrier-protein] synthase II: Pjdr2_2588, Pjdr2_3489, Pjdr2_4960.
  3-Oxostearoyl-[acp] <=> (3R)-3-Hydroxyoctadecanoyl-[acyl-carrier protein]. 3-Oxostearoyl-[acp] + NADPH + H+ <=> (3R)-3-Hydroxyoctadecanoyl-[acyl-carrier protein] + NADP+ (R07763, EC 1.1.1.100). Catalysed by 3-oxoacyl-[acyl-carrier protein] reductase: Pjdr2_0602, Pjdr2_1386, Pjdr2_3073, Pjdr2_3194, Pjdr2_3386, Pjdr2_3491, Pjdr2_4638, Pjdr2_4855, Pjdr2_5053, Pjdr2_6074, Pjdr2_6220.
  (3R)-3-Hydroxyoctadecanoyl-[acyl-carrier protein] <=> (2E)-Octadecenoyl-[acp]. (3R)-3-Hydroxyoctadecanoyl-[acyl-carrier protein] <=> (2E)-Octadecenoyl-[acp] + H2O (R07764, EC 2.3.1.-, 4.2.1.-). Catalysed by 3-hydroxyacyl-[acyl-carrier-protein] dehydratase: Pjdr2_4579, Pjdr2_5788.
  Long-chain fatty acid => Long-chain acyl-CoA. ATP + Long-chain fatty acid + CoA <=> AMP + Diphosphate + Long-chain acyl-CoA (R00390, EC 6.2.1.3). Catalysed by long-chain-fatty-acid---CoA ligase: Pjdr2_0492.

Compounds on the reference map, across all species
Acetyl-CoA; Malonyl-CoA; Palmitoyl-CoA; Acyl-[acyl-carrier protein]; Acyl-carrier protein; Hexadecanoic acid; Malonate; Long-chain fatty acid; 3-Oxoacyl-[acyl-carrier protein]; trans-2,3-Dehydroacyl-[acyl-carrier protein]; (9Z)-Octadecenoic acid; Oleoyl-[acyl-carrier protein]; Malonyl-[acyl-carrier protein]; (3R)-3-Hydroxyacyl-[acyl-carrier protein]; Octadecanoic acid; Decanoic acid; Dodecanoic acid; Long-chain acyl-CoA; Acetyl-[acyl-carrier protein]; Octadecanoyl-[acyl-carrier protein]; cis-Dec-3-enoyl-[acp]; But-2-enoyl-[acyl-carrier protein]; (3R)-3-Hydroxybutanoyl-[acyl-carrier protein]; (3R)-3-Hydroxydecanoyl-[acyl-carrier protein]; (3R)-3-Hydroxyoctanoyl-[acyl-carrier protein]; (3R)-3-Hydroxypalmitoyl-[acyl-carrier protein]; (3R)-3-Hydroxytetradecanoyl-[acyl-carrier protein]; Dodecanoyl-[acyl-carrier protein]; Acetoacetyl-[acp]; Butyryl-[acp]; 3-Oxohexanoyl-[acp]; (3R)-3-Hydroxyhexanoyl-[acyl-carrier protein]; trans-Hex-2-enoyl-[acp]; Hexanoyl-[acp]; 3-Oxooctanoyl-[acp]; trans-Oct-2-enoyl-[acp]; Octanoyl-[acp]; 3-Oxodecanoyl-[acp]; trans-Dec-2-enoyl-[acp]; Decanoyl-[acp]; 3-Oxododecanoyl-[acp]; (3R)-3-Hydroxydodecanoyl-[acyl-carrier protein]; trans-Dodec-2-enoyl-[acp]; 3-Oxotetradecanoyl-[acp]; trans-Tetradec-2-enoyl-[acp]; Tetradecanoyl-[acp]; 3-Oxohexadecanoyl-[acp]; trans-Hexadec-2-enoyl-[acp]; Hexadecanoyl-[acp]; Octanoic acid; Tetradecanoic acid; (9Z)-Hexadecenoic acid; 3-Oxostearoyl-[acp]; (3R)-3-Hydroxyoctadecanoyl-[acyl-carrier protein]; (2E)-Octadecenoyl-[acp]; Hexadecenoyl-[acyl-carrier protein]; Long-chain acyl-[acyl-carrier protein]; n-7 Unsaturated acyl-[acyl-carrier protein]

The pathway described above: Fatty acid biosynthesis - Paenibacillus sp. JDR-2
KEGG pathway pjd00061
Class: Metabolism > Lipid metabolism

Modules complete in this genome
  beta-Oxidation, acyl-CoA synthesis (M00086)
  Fatty acid biosynthesis, initiation (M00082)
  Fatty acid biosynthesis, elongation (M00083)

Related pathways
  Citrate cycle (TCA cycle); Fatty acid degradation; Mycolic acid biosynthesis; beta-Alanine metabolism; Glycerolipid metabolism; Glycerophospholipid metabolism; Pyruvate metabolism; Lipoic acid metabolism
